Serine biosynthesis in Desulfoscipio gibsoniae DSM 7213

Genome GCF_000233715.2 (Clostridia); 2 of 4 orthologous groups present.

- SerA, Phosphoglycerate dehydrogenase (COG0111; EC 1.1.1.95): DESGI_RS00080 (WP_006524619.1, 529 aa), DESGI_RS06670 (WP_006522697.1, 329 aa)
- GlyA, Glycine/serine hydroxymethyltransferase (COG0112; EC 2.1.2.1): DESGI_RS21935 (WP_006522315.1, 425 aa)
Not found in this genome: SerC (COG1932), SerB (COG0560)
